Organism: Acidihalobacter yilgarnensis. Proteins placed by automatic annotation (unreviewed entries).

Sub-pathway: agmatine from L-arginine
Step 1 of 1: arginine decarboxylase (EC 4.1.1.19). Genes: speA (BI364_15620, A0A1D8IRP2)
  L-arginine + H(+) = agmatine + CO2 [RHEA:17641]

Pathway: agmatine biosynthesis (amine and polyamine biosynthesis) in Acidihalobacter yilgarnensis.
